AGORA2 Enterococcus faecalis PC1 1: Vitamin B2 metabolism
Organism: Enterococcus faecalis PC1 1
7 reactions and 12 genes.

- 2,5-Diamino-6-hydroxy-4-(5-phosphoribosylamino)-pyrimidine + H2O + H+ => 5-Amino-6-(5-phosphoribosylamino)uracil + Ammonium in the cytosol. diaminohydroxyphosphoribosylaminopyrimidine deaminase (EC 3.5.4.26), encoded by WP_002372189.1.
- 4 Fe2+ + 4 H+ + O2 => 4 Fe3+ + 2 H2O in the cytosol. Ferroxidase (EC 1.16.3.1), encoded by CUI_RS05180.
- ATP + GTP => AMP + Guanosine 3-diphosphate 5-triphosphate + H+ in the cytosol. GTP diphosphokinase (EC 2.7.6.5), encoded by CUI_RS06670 or (WP_002356484.1 or WP_002357079.1 or WP_002362545.1 or CUI_RS05425).
- H2O + NMN => phosphate + N-Ribosylnicotinamide in the cytosol. 5-Nucleotidase (dTMP) (EC 3.1.3.35, 3.1.3.5, 3.1.3.89), encoded by CUI_RS08065 or WP_002386325.1.
- ATP + Riboflavin => ADP + FMN + H+ in the cytosol. Riboflavin Kinase (EC 2.7.1.26), encoded by 702448.3.723_17_19.peg.
- ATP + FMN + H+ => FAD + Diphosphate in the cytosol. FMN Adenylyltransferase (EC 2.7.7.2), encoded by 702448.3.723_17_19.peg.
- FMN + H+ + NADH => Reduced FMN + NAD+ in the cytosol. FMN reductase (EC 1.5.1.29), encoded by WP_002365529.1 or WP_002365723.1.